Organism: Paraoerskovia sediminicola NBRC 108565, genome GCF_030296575.1 (Actinomycetota); 14 of 18 orthologous groups of one pathway present.

- GlpA, Glycerol-3-phosphate dehydrogenase (COG0578; EC 1.1.5.3): QUE47_RS03050 (WP_286218511.1, 581 aa)
  a quinone + sn-glycerol 3-phosphate = dihydroxyacetone phosphate + a quinol
- GpsA, Glycerol-3-phosphate dehydrogenase (COG0240; EC 1.1.1.94): QUE47_RS11625 (WP_286217418.1, 350 aa)
  (1) sn-glycerol 3-phosphate + NAD(+) = dihydroxyacetone phosphate + NADH + H(+). (2) sn-glycerol 3-phosphate + NADP(+) = dihydroxyacetone phosphate + NADPH + H(+)
- PksG, 3-hydroxy-3-methylglutaryl CoA synthase (COG3425; EC 2.3.3.10): QUE47_RS13865 (WP_286217765.1, 438 aa)
  acetoacetyl-CoA + acetyl-CoA + H2O = (3S)-3-hydroxy-3-methylglutaryl-CoA + CoA + H(+)
- HMG1, Hydroxymethylglutaryl-CoA reductase (COG1257; EC 1.1.1.34): QUE47_RS13870 (WP_286217766.1, 343 aa)
  (R)-mevalonate + 2 NADP(+) + CoA = (3S)-3-hydroxy-3-methylglutaryl-CoA + 2 NADPH + 2 H(+)
- ERG12, Mevalonate kinase (COG1577; EC 2.7.1.36): QUE47_RS13875 (WP_286217767.1, 408 aa), QUE47_RS13890 (WP_286217769.1, 371 aa)
  (R)-mevalonate + ATP = (R)-5-phosphomevalonate + ADP + H(+)
- MVD1, Mevalonate pyrophosphate decarboxylase (COG3407; EC 4.1.1.33): QUE47_RS13880 (WP_286217768.1, 60 aa)
  (R)-5-diphosphomevalonate + ATP = isopentenyl diphosphate + ADP + CO2 + phosphate
- Idi, Isopentenyldiphosphate isomerase (COG1443; EC 5.3.3.2): QUE47_RS13895 (WP_286217770.1, 191 aa)
  isopentenyl diphosphate = dimethylallyl diphosphate
- Dxr, 1-deoxy-D-xylulose 5-phosphate reductoisomerase (COG0743; EC 1.1.1.267): QUE47_RS15570 (WP_286218023.1, 392 aa)
  2-C-methyl-D-erythritol 4-phosphate + NADP(+) = 1-deoxy-D-xylulose 5-phosphate + NADPH + H(+)
- IspA, Geranylgeranyl pyrophosphate synthase (COG0142; EC 2.5.1.10): QUE47_RS04075 (WP_286219384.1, 174 aa), QUE47_RS04080 (WP_286218675.1, 262 aa), QUE47_RS12820 (WP_286217608.1, 380 aa)
  isopentenyl diphosphate + (2E)-geranyl diphosphate = (2E,6E)-farnesyl diphosphate + diphosphate
- IspD, 2-C-methyl-D-erythritol 4-phosphate cytidylyltransferase (COG1211; EC 2.7.7.60): QUE47_RS09445 (WP_286217082.1, 181 aa)
  2-C-methyl-D-erythritol 4-phosphate + CTP + H(+) = 4-CDP-2-C-methyl-D-erythritol + diphosphate
- IspE, 4-diphosphocytidyl-2-C-methyl-D-erythritol 2-phosphate synthase (COG1947; EC 2.7.1.148): QUE47_RS09860 (WP_286219464.1, 314 aa)
  4-CDP-2-C-methyl-D-erythritol + ATP = 4-CDP-2-C-methyl-D-erythritol 2-phosphate + ADP + H(+)
- IspF, 2-C-methyl-D-erythritol 2,4-cyclodiphosphate synthase (COG0245; EC 4.6.1.12): QUE47_RS09450 (WP_286217083.1, 178 aa)
  4-CDP-2-C-methyl-D-erythritol 2-phosphate = 2-C-methyl-D-erythritol 2,4-cyclic diphosphate + CMP
- IspG, 4-hydroxy-3-methylbut-2-enyl diphosphate synthase IspG/GcpE (COG0821; EC 1.17.7.1;EC 1.17.7.3): QUE47_RS15560 (WP_286219545.1, 379 aa)
  (2E)-4-hydroxy-3-methylbut-2-enyl diphosphate + 2 oxidized [2Fe-2S]-[ferredoxin] + H2O = 2-C-methyl-D-erythritol 2,4-cyclic diphosphate + 2 reduced [2Fe-2S]-[ferredoxin] + H(+); (2E)-4-hydroxy-3-methylbut-2-enyl diphosphate + oxidized [flavodoxin] + H2O + 2 H(+) = 2-C-methyl-D-erythritol 2,4-cyclic diphosphate + reduced [flavodoxin]
- IspH, 4-Hydroxy-3-methylbut-2-enyl diphosphate reductase IspH (COG0761; EC 1.17.7.4): QUE47_RS01310 (WP_286218253.1, 340 aa)
  (1) isopentenyl diphosphate + 2 oxidized [2Fe-2S]-[ferredoxin] + H2O = (2E)-4-hydroxy-3-methylbut-2-enyl diphosphate + 2 reduced [2Fe-2S]-[ferredoxin] + 2 H(+). (2) dimethylallyl diphosphate + 2 oxidized [2Fe-2S]-[ferredoxin] + H2O = (2E)-4-hydroxy-3-methylbut-2-enyl diphosphate + 2 reduced [2Fe-2S]-[ferredoxin] + 2 H(+)
Not found in this genome: DAK1 (COG2376), GldA (COG0371), ERG8 (COG3890), LldD (COG1304)

Pathway or system: Isoprenoid biosynthesis.
